L-histidine degradation into L-glutamate in Acidaminococcus fermentans DSM 20731

Class: Amino-acid degradation. Proteins placed by automatic annotation (unreviewed entries).

Sub-pathway: N-formimidoyl-L-glutamate from L-histidine
Step 1 of 3: histidine ammonia-lyase (EC 4.3.1.3). Genes: hutH (Acfer_0243, D2RNM3)
  L-histidine = trans-urocanate + NH4(+) [RHEA:21232]
Step 2 of 3: urocanate hydratase (EC 4.2.1.49). Genes: Acfer_1845 (D2RM97)
  4-imidazolone-5-propanoate = trans-urocanate + H2O [RHEA:13101]
Step 3 of 3: imidazolonepropionase (EC 3.5.2.7). Genes: hutI (Acfer_1844, D2RM96)
  4-imidazolone-5-propanoate + H2O = N-formimidoyl-L-glutamate [RHEA:23660]

Not placed at a step:
Other members. Genes: Acfer_0235 (D2RNL7)
